Fatty acid degradation - Grimontia kaedaensis
KEGG pathway gkd00071
Organism: Grimontia kaedaensis (Prokaryotes > Bacteria > other Gammaproteobacteria > Grimontia)
Derived from the reference map by orthology, which does not show that the pathway is active here.
Class: Metabolism > Lipid metabolism

## beta-Oxidation (module M00087, complete in this genome)
1) Palmitoyl-CoA => trans-Hexadec-2-enoyl-CoA. Palmitoyl-CoA + FAD <=> trans-Hexadec-2-enoyl-CoA + FADH2 (R01279, EC 1.3.99.-). Catalysed by acyl-CoA dehydrogenase: fadE (K6Q96_03565), K6Q96_11330.
2) trans-Hexadec-2-enoyl-CoA <=> (S)-3-Hydroxyhexadecanoyl-CoA. (S)-3-Hydroxyhexadecanoyl-CoA <=> trans-Hexadec-2-enoyl-CoA + H2O (R04738, EC 4.2.1.17). Catalysed by 3-hydroxyacyl-CoA dehydrogenase / enoyl-CoA hydratase / 3-hydroxybutyryl-CoA epimerase: fadJ (K6Q96_04225); 3-hydroxyacyl-CoA dehydrogenase / enoyl-CoA hydratase / 3-hydroxybutyryl-CoA epimerase / enoyl-CoA isomerase: fadB (K6Q96_00075).
3) (S)-3-Hydroxyhexadecanoyl-CoA <=> 3-Oxopalmitoyl-CoA. (S)-3-Hydroxyhexadecanoyl-CoA + NAD+ <=> 3-Oxopalmitoyl-CoA + NADH + H+ (R04737, EC 1.1.1.35). Catalysed by 3-hydroxyacyl-CoA dehydrogenase / enoyl-CoA hydratase / 3-hydroxybutyryl-CoA epimerase: fadJ; 3-hydroxyacyl-CoA dehydrogenase / enoyl-CoA hydratase / 3-hydroxybutyryl-CoA epimerase / enoyl-CoA isomerase: fadB; 3-hydroxyacyl-CoA dehydrogenase: K6Q96_19050.
4) 3-Oxopalmitoyl-CoA <=> Tetradecanoyl-CoA + Acetyl-CoA. Tetradecanoyl-CoA + Acetyl-CoA <=> CoA + 3-Oxopalmitoyl-CoA (R03991, EC 2.3.1.16). Catalysed by acetyl-CoA acyltransferase: fadA (K6Q96_00070), fadI (K6Q96_04220).
5) Tetradecanoyl-CoA => trans-Tetradec-2-enoyl-CoA. Tetradecanoyl-CoA + FAD <=> trans-Tetradec-2-enoyl-CoA + FADH2 (R03990, EC 1.3.99.-). Catalysed by acyl-CoA dehydrogenase: fadE, K6Q96_11330.
6) trans-Tetradec-2-enoyl-CoA <=> (S)-3-Hydroxytetradecanoyl-CoA. (S)-3-Hydroxytetradecanoyl-CoA <=> trans-Tetradec-2-enoyl-CoA + H2O (R04740, EC 4.2.1.17). Catalysed by 3-hydroxyacyl-CoA dehydrogenase / enoyl-CoA hydratase / 3-hydroxybutyryl-CoA epimerase: fadJ; 3-hydroxyacyl-CoA dehydrogenase / enoyl-CoA hydratase / 3-hydroxybutyryl-CoA epimerase / enoyl-CoA isomerase: fadB.
7) (S)-3-Hydroxytetradecanoyl-CoA <=> 3-Oxotetradecanoyl-CoA. (S)-3-Hydroxytetradecanoyl-CoA + NAD+ <=> 3-Oxotetradecanoyl-CoA + NADH (R04739, EC 1.1.1.35). Catalysed by 3-hydroxyacyl-CoA dehydrogenase / enoyl-CoA hydratase / 3-hydroxybutyryl-CoA epimerase: fadJ; 3-hydroxyacyl-CoA dehydrogenase / enoyl-CoA hydratase / 3-hydroxybutyryl-CoA epimerase / enoyl-CoA isomerase: fadB; 3-hydroxyacyl-CoA dehydrogenase: K6Q96_19050.
8) 3-Oxotetradecanoyl-CoA <=> Lauroyl-CoA + Acetyl-CoA. Lauroyl-CoA + Acetyl-CoA <=> CoA + 3-Oxotetradecanoyl-CoA (R03858, EC 2.3.1.16). Catalysed by acetyl-CoA acyltransferase: fadA, fadI.
9) Lauroyl-CoA => 2-trans-Dodecenoyl-CoA. Lauroyl-CoA + FAD <=> 2-trans-Dodecenoyl-CoA + FADH2 (R03857, EC 1.3.99.-). Catalysed by acyl-CoA dehydrogenase: fadE, K6Q96_11330.
10) 2-trans-Dodecenoyl-CoA <=> (S)-3-Hydroxydodecanoyl-CoA. (S)-3-Hydroxydodecanoyl-CoA <=> 2-trans-Dodecenoyl-CoA + H2O (R04170, EC 4.2.1.17). Catalysed by 3-hydroxyacyl-CoA dehydrogenase / enoyl-CoA hydratase / 3-hydroxybutyryl-CoA epimerase: fadJ; 3-hydroxyacyl-CoA dehydrogenase / enoyl-CoA hydratase / 3-hydroxybutyryl-CoA epimerase / enoyl-CoA isomerase: fadB.
11) (S)-3-Hydroxydodecanoyl-CoA <=> 3-Oxododecanoyl-CoA. (S)-3-Hydroxydodecanoyl-CoA + NAD+ <=> 3-Oxododecanoyl-CoA + NADH + H+ (R04741, EC 1.1.1.35). Catalysed by 3-hydroxyacyl-CoA dehydrogenase / enoyl-CoA hydratase / 3-hydroxybutyryl-CoA epimerase: fadJ; 3-hydroxyacyl-CoA dehydrogenase / enoyl-CoA hydratase / 3-hydroxybutyryl-CoA epimerase / enoyl-CoA isomerase: fadB; 3-hydroxyacyl-CoA dehydrogenase: K6Q96_19050.
12) 3-Oxododecanoyl-CoA <=> Decanoyl-CoA + Acetyl-CoA. Decanoyl-CoA + Acetyl-CoA <=> CoA + 3-Oxododecanoyl-CoA (R04742, EC 2.3.1.16). Catalysed by acetyl-CoA acyltransferase: fadA, fadI.
13) Decanoyl-CoA => trans-Dec-2-enoyl-CoA. Decanoyl-CoA + FAD <=> trans-Dec-2-enoyl-CoA + FADH2 (R04754, EC 1.3.99.-). Catalysed by acyl-CoA dehydrogenase: fadE, K6Q96_11330.
14) trans-Dec-2-enoyl-CoA <=> (S)-Hydroxydecanoyl-CoA. (S)-Hydroxydecanoyl-CoA <=> trans-Dec-2-enoyl-CoA + H2O (R04744, EC 4.2.1.17). Catalysed by 3-hydroxyacyl-CoA dehydrogenase / enoyl-CoA hydratase / 3-hydroxybutyryl-CoA epimerase: fadJ; 3-hydroxyacyl-CoA dehydrogenase / enoyl-CoA hydratase / 3-hydroxybutyryl-CoA epimerase / enoyl-CoA isomerase: fadB.
15) (S)-Hydroxydecanoyl-CoA <=> 3-Oxodecanoyl-CoA. (S)-Hydroxydecanoyl-CoA + NAD+ <=> 3-Oxodecanoyl-CoA + NADH + H+ (R04743, EC 1.1.1.35). Catalysed by 3-hydroxyacyl-CoA dehydrogenase: K6Q96_19050.
16) 3-Oxodecanoyl-CoA <=> Octanoyl-CoA + Acetyl-CoA. Octanoyl-CoA + Acetyl-CoA <=> CoA + 3-Oxodecanoyl-CoA (R03778, EC 2.3.1.16). Catalysed by acetyl-CoA acyltransferase: fadA, fadI.
17) Octanoyl-CoA => trans-Oct-2-enoyl-CoA. Octanoyl-CoA + FAD <=> trans-Oct-2-enoyl-CoA + FADH2 (R03777, EC 1.3.99.-). Catalysed by acyl-CoA dehydrogenase: fadE, K6Q96_11330.
18) trans-Oct-2-enoyl-CoA <=> (S)-3-Hydroxyoctanoyl-CoA. (S)-3-Hydroxyoctanoyl-CoA <=> trans-Oct-2-enoyl-CoA + H2O (R04746, EC 4.2.1.17). Catalysed by 3-hydroxyacyl-CoA dehydrogenase / enoyl-CoA hydratase / 3-hydroxybutyryl-CoA epimerase: fadJ; 3-hydroxyacyl-CoA dehydrogenase / enoyl-CoA hydratase / 3-hydroxybutyryl-CoA epimerase / enoyl-CoA isomerase: fadB.
19) (S)-3-Hydroxyoctanoyl-CoA <=> 3-Oxooctanoyl-CoA. (S)-3-Hydroxyoctanoyl-CoA + NAD+ <=> 3-Oxooctanoyl-CoA + NADH + H+ (R04745, EC 1.1.1.35). Catalysed by 3-hydroxyacyl-CoA dehydrogenase / enoyl-CoA hydratase / 3-hydroxybutyryl-CoA epimerase: fadJ; 3-hydroxyacyl-CoA dehydrogenase / enoyl-CoA hydratase / 3-hydroxybutyryl-CoA epimerase / enoyl-CoA isomerase: fadB; 3-hydroxyacyl-CoA dehydrogenase: K6Q96_19050.
20) 3-Oxooctanoyl-CoA <=> Hexanoyl-CoA + Acetyl-CoA. Hexanoyl-CoA + Acetyl-CoA <=> CoA + 3-Oxooctanoyl-CoA (R04747, EC 2.3.1.16). Catalysed by acetyl-CoA acyltransferase: fadA, fadI.
21) Hexanoyl-CoA => trans-Hex-2-enoyl-CoA. Hexanoyl-CoA + FAD <=> trans-Hex-2-enoyl-CoA + FADH2 (R04751, EC 1.3.99.-). Catalysed by acyl-CoA dehydrogenase: fadE, K6Q96_11330.
22) trans-Hex-2-enoyl-CoA <=> (S)-Hydroxyhexanoyl-CoA. (S)-Hydroxyhexanoyl-CoA <=> trans-Hex-2-enoyl-CoA + H2O (R04749, EC 4.2.1.17). Catalysed by 3-hydroxyacyl-CoA dehydrogenase / enoyl-CoA hydratase / 3-hydroxybutyryl-CoA epimerase: fadJ; 3-hydroxyacyl-CoA dehydrogenase / enoyl-CoA hydratase / 3-hydroxybutyryl-CoA epimerase / enoyl-CoA isomerase: fadB.
23) (S)-Hydroxyhexanoyl-CoA <=> 3-Oxohexanoyl-CoA. (S)-Hydroxyhexanoyl-CoA + NAD+ <=> 3-Oxohexanoyl-CoA + NADH + H+ (R04748, EC 1.1.1.35). Catalysed by 3-hydroxyacyl-CoA dehydrogenase / enoyl-CoA hydratase / 3-hydroxybutyryl-CoA epimerase: fadJ; 3-hydroxyacyl-CoA dehydrogenase / enoyl-CoA hydratase / 3-hydroxybutyryl-CoA epimerase / enoyl-CoA isomerase: fadB; 3-hydroxyacyl-CoA dehydrogenase: K6Q96_19050.
24) 3-Oxohexanoyl-CoA <=> Butanoyl-CoA + Acetyl-CoA. Acetyl-CoA + Butanoyl-CoA <=> CoA + 3-Oxohexanoyl-CoA (R01177, EC 2.3.1.16, 2.3.1.9). Catalysed by acetyl-CoA C-acetyltransferase: K6Q96_03225, K6Q96_17350; acetyl-CoA acyltransferase: fadA, fadI.
25) Butanoyl-CoA => Crotonoyl-CoA. Butanoyl-CoA + FAD <=> FADH2 + Crotonoyl-CoA (R01175, EC 1.3.99.-). Catalysed by acyl-CoA dehydrogenase: fadE, K6Q96_11330.
26) Crotonoyl-CoA <=> (S)-3-Hydroxybutanoyl-CoA. (S)-3-Hydroxybutanoyl-CoA <=> Crotonoyl-CoA + H2O (R03026, EC 4.2.1.17). Catalysed by 3-hydroxyacyl-CoA dehydrogenase / enoyl-CoA hydratase / 3-hydroxybutyryl-CoA epimerase: fadJ; 3-hydroxyacyl-CoA dehydrogenase / enoyl-CoA hydratase / 3-hydroxybutyryl-CoA epimerase / enoyl-CoA isomerase: fadB.
27) (S)-3-Hydroxybutanoyl-CoA <=> Acetoacetyl-CoA. (S)-3-Hydroxybutanoyl-CoA + NAD+ <=> Acetoacetyl-CoA + NADH + H+ (R01975, EC 1.1.1.35). Catalysed by 3-hydroxyacyl-CoA dehydrogenase / enoyl-CoA hydratase / 3-hydroxybutyryl-CoA epimerase: fadJ; 3-hydroxyacyl-CoA dehydrogenase / enoyl-CoA hydratase / 3-hydroxybutyryl-CoA epimerase / enoyl-CoA isomerase: fadB; 3-hydroxyacyl-CoA dehydrogenase: K6Q96_19050.
28) Acetoacetyl-CoA <=> Acetyl-CoA. 2 Acetyl-CoA <=> CoA + Acetoacetyl-CoA (R00238, EC 2.3.1.16, 2.3.1.9). Catalysed by acetyl-CoA C-acetyltransferase: K6Q96_03225, K6Q96_17350; acetyl-CoA acyltransferase: fadA, fadI.

## Further reactions
Hexadecanoic acid <=> Palmitoyl-CoA. ATP + Hexadecanoic acid + CoA <=> AMP + Palmitoyl-CoA + Diphosphate (R01280, EC 6.2.1.3). Catalysed by long-chain-fatty-acid---CoA ligase: fadD (K6Q96_05070), K6Q96_09380, K6Q96_14930, K6Q96_19010.
(S)-3-Hydroxybutanoyl-CoA <=> (R)-3-Hydroxybutanoyl-CoA (R03276, EC 5.1.2.3). Catalysed by 3-hydroxyacyl-CoA dehydrogenase / enoyl-CoA hydratase / 3-hydroxybutyryl-CoA epimerase: fadJ; 3-hydroxyacyl-CoA dehydrogenase / enoyl-CoA hydratase / 3-hydroxybutyryl-CoA epimerase / enoyl-CoA isomerase: fadB.
cis,cis-3,6-Dodecadienoyl-CoA <=> trans,cis-Lauro-2,6-dienoyl-CoA (R04756, EC 5.3.3.8). Catalysed by 3-hydroxyacyl-CoA dehydrogenase / enoyl-CoA hydratase / 3-hydroxybutyryl-CoA epimerase / enoyl-CoA isomerase: fadB.
Primary alcohol <=> Aldehyde. Primary alcohol + NAD+ <=> Aldehyde + NADH + H+ (R00623, EC 1.1.1.1). Catalysed by S-(hydroxymethyl)glutathione dehydrogenase / alcohol dehydrogenase: K6Q96_13425; acetaldehyde dehydrogenase / alcohol dehydrogenase: adhE (K6Q96_05340); alcohol dehydrogenase: yiaY (K6Q96_19765).

## Modules complete in this genome
beta-Oxidation, acyl-CoA synthesis (M00086)
beta-Oxidation (M00087)
